Beta-alanine biosynthesis in Naegleria gruberi

Class: Amino-acid biosynthesis. Proteins placed by automatic annotation (unreviewed entries).

Other members. Genes: NAEGRDRAFT_78714 (D2V5Y1)
